Rheumatoid arthritis - Pteropus vampyrus (large flying fox)
KEGG pathway pvp05323
Organism: Pteropus vampyrus (large flying fox) (Eukaryotes > Animals > Mammals > Chiroptera)
Genes are placed on KEGG's reference pathway by orthology. The organism may not use every step.
Class: Human Diseases > Immune disease

Rheumatoid arthritis (RA) is a chronic autoimmune joint disease where persistent inflammation affects bone remodeling leading to progressive bone destruction. In RA, abnormal activation of the immune system elevates pro-inflammatory cytokines and chemokines levels, which can promote synovial angiogenesis and leukocyte infiltration. The synovium forms a hyperplastic pannus with infiltrated macrophage-like and fibroblast-like synoviocytes and invades joints by secreting proteinases and inducing osteoclast differentiation.

[Interactions and regulation (reference wiring, genes placed by orthology)]
  CD80/CD86 activates CD28 and CTLA4.
  VEGFA activates FLT1/105307777 [FLT1].
  ANGPT1 binds TEK.
  ITGAL/ITGB2 binds ICAM1.
  TLR2/TLR4 indirectly activates JUN/FOS.
  TNFSF11 activates TNFRSF11A.

[Genes]
  VEGFA (105288488): vascular endothelial growth factor A isoform X1 [K05448]
  CD86 (105288864): T-lymphocyte activation antigen CD86 [K05413]
  ATP6V0A2 (105289362): V-type proton ATPase 116 kDa subunit a isoform X1 [K02154]
  ATP6V1F (105290186): V-type proton ATPase subunit F [K02151]
  TNFSF13 (105291217): tumor necrosis factor ligand superfamily member 13 isoform X1 [K05475]
  ATP6V1H (105291392): V-type proton ATPase subunit H isoform X1 [K02144]
  TLR2 (105291526): toll-like receptor 2 [K10159]
  ATP6V0A4 (105291621): V-type proton ATPase 116 kDa subunit a isoform X1 [K02154]
  105291966: C-C motif chemokine 2 [K14624]
  FLT1 (105292131): vascular endothelial growth factor receptor 1 [K05096; EC 2.7.10.1]
  CXCL8 (105292339): interleukin-8 [K10030]
  105292340: C-X-C motif chemokine 5/6 [K05506]
  105292342: C-X-C motif chemokine 1/2/3 [K05505]
  ATP6V1G1 (105292645): V-type proton ATPase subunit G 1 [K02152]
  TLR4 (105292652): toll-like receptor 4 [K10160]
  TNFRSF11A (105292754): tumor necrosis factor receptor superfamily member 11A [K05147]
  ATP6V1E2 (105292922): V-type proton ATPase subunit E 2 [K02150]
  IL6 (105293152): interleukin-6 isoform X2 [K05405]
  CSF2 (105293539): granulocyte-macrophage colony-stimulating factor [K05427]
  CCL20 (105294740): C-C motif chemokine 20 isoform X1 [K14625]
  ATP6V1C2 (105295447): LOW QUALITY PROTEIN: V-type proton ATPase subunit C 2 [K02148]
  IL18 (105295631): interleukin-18 [K05482]
  ATP6V1B1 (105295753): V-type proton ATPase subunit B, kidney isoform [K02147]
  TGFB2 (105296163): transforming growth factor beta-2 isoform X1 [K13376]
  ATP6V1B2 (105296552): V-type proton ATPase subunit B, brain isoform [K02147]
  ATP6V1G3 (105296889): V-type proton ATPase subunit G 3 [K02152]
  ATP6V0B (105297098): V-type proton ATPase 21 kDa proteolipid subunit isoform X1 [K03661]
  CSF1 (105297143): macrophage colony-stimulating factor 1 isoform X1 [K05453]
  ATP6V1E1 (105297242): V-type proton ATPase subunit E 1 [K02150]
  105297437: interstitial collagenase [K01388; EC 3.4.24.7]
  105297467: LOW QUALITY PROTEIN: stromelysin-1 [K01394; EC 3.4.24.17]
  ANGPT1 (105298291): angiopoietin-1 isoform X1 [K05465]
  CTLA4 (105298421): cytotoxic T-lymphocyte protein 4 isoform X1 [K06538]
  CD28 (105298423): T-cell-specific surface glycoprotein CD28 isoform X1 [K06470]
  TNFSF11 (105298465): tumor necrosis factor ligand superfamily member 11 [K05473]
  TGFB3 (105299206): transforming growth factor beta-3 [K13377]
  FOS (105299213): proto-oncogene c-Fos [K04379]
  ATP6V0E1 (105299305): V-type proton ATPase subunit e 1 [K02153]
  ATP6V1C1 (105300870): V-type proton ATPase subunit C 1 isoform X1 [K02148]
  105300960: HLA class II histocompatibility antigen, DQ alpha 2 chain-like [K06752]
  105300961: HLA class II histocompatibility antigen, DQ beta 1 chain isoform X1 [K06752]
  105300962: HLA class II histocompatibility antigen, DQ alpha 2 chain-like [K06752]
  105300964: HLA class II histocompatibility antigen, DO beta chain [K06752]
  105300969: HLA class II histocompatibility antigen, DM beta chain [K06752]
  105300971: HLA class II histocompatibility antigen, DM alpha chain isoform X3 [K06752]
  105300973: HLA class II histocompatibility antigen, DO alpha chain isoform X1 [K06752]
  105301004: LOW QUALITY PROTEIN: DLA class II histocompatibility antigen, DR-1 beta chain-like [K06752]
  105301039: LOW QUALITY PROTEIN: HLA class II histocompatibility antigen, DP beta 1 chain [K06752]
  IL15 (105301205): interleukin-15 isoform X1 [K05433]
  IFNG (105301262): interferon gamma [K04687]
  TNFSF13B (105301326): tumor necrosis factor ligand superfamily member 13B [K05476]
  PTH (105301478): parathyroid hormone [K05261]
  CD80 (105302220): T-lymphocyte activation antigen CD80 [K05412]
  ATP6AP1 (105302499): V-type proton ATPase subunit S1 [K03662]
  IL23A (105302575): interleukin-23 subunit alpha [K05426]
  ATP6V0D2 (105302744): V-type proton ATPase subunit d 2 [K02146]
  ITGB2 (105303028): integrin beta-2 [K06464]
  ATP6V0C (105303358): V-type proton ATPase 16 kDa proteolipid subunit [K02155]
  JUN (105303436): transcription factor AP-1 [K04448]
  CTSK (105303821): cathepsin K isoform X1 [K01371; EC 3.4.22.38]
  ATP6V1A (105303967): V-type proton ATPase catalytic subunit A [K02145; EC 7.1.2.2]
  IL1A (105303981): interleukin-1 alpha [K04383]
  IL1B (105303982): interleukin-1 beta [K04519]
  CXCL12 (105304170): stromal cell-derived factor 1 isoform X1 [K10031]
  ITGAL (105304532): integrin alpha-L isoform X1 [K05718]
  IL17A (105304790): interleukin-17A [K05489]
  IL11 (105304909): interleukin-11 isoform X1 [K05417]
  CCL5 (105304977): C-C motif chemokine 5 [K12499]
  105304981: C-C motif chemokine 3 [K05408]
  105305012: C-C motif chemokine 3 [K05408]
  105305274: HLA class II histocompatibility antigen, DR alpha chain [K06752]
  LTB (105305323): lymphotoxin-beta isoform X1 [K03157]
  TNF (105305325): tumor necrosis factor [K03156]
  ATP6V1G2 (105305327): V-type proton ATPase subunit G 2 [K02152]
  105305333: DLA class II histocompatibility antigen, DR-1 beta chain [K06752]
  ICAM1 (105305590): intercellular adhesion molecule 1 [K06490]
  ACP5 (105305635): tartrate-resistant acid phosphatase type 5 [K14379; EC 3.1.3.2]
  ATP6V0D1 (105305719): V-type proton ATPase subunit d 1 isoform X1 [K02146]
  ATP6V0A1 (105306292): V-type proton ATPase 116 kDa subunit a isoform X1 [K02154]
  105306474: LOW QUALITY PROTEIN: cathepsin L1-like [K01365; EC 3.4.22.15]
  TCIRG1 (105306565): V-type proton ATPase 116 kDa subunit a isoform X1 [K02154]
  105306921: cathepsin L1-like isoform X1 [K01365; EC 3.4.22.15]
  105307777: vascular endothelial growth factor receptor kdr-like [K05096; EC 2.7.10.1]
  TGFB1 (105307945): transforming growth factor beta-1 [K13375]
  TEK (105308731): angiopoietin-1 receptor isoform X1 [K05121; EC 2.7.10.1]
  105308899: cathepsin L1 [K01365; EC 3.4.22.15]
  105309227: HLA class II histocompatibility antigen, DR beta 5 chain-like [K06752]
  ATP6V1D (105309961): V-type proton ATPase subunit D [K02149]
  105310204: SLA class II histocompatibility antigen, DQ haplotype D alpha chain-like [K06752]
  105310338: HLA class II histocompatibility antigen, DQ beta 1 chain-like [K06752]

[Compounds on the reference map, across all species]
H+; Prostaglandin E2; Vitamin D3

[Diseases]
  Rheumatoid arthritis (H00630)

[Related pathways]
  VEGF signaling pathway; Osteoclast differentiation; Toll-like receptor signaling pathway; Th17 cell differentiation; T cell receptor signaling pathway; Leukocyte transendothelial migration
